16bestgem Saccharina latissima FEMALE: L-methionine biosynthesis II (plants)
Organism: Saccharina latissima
4 reactions and 8 genes.

- 5-methyltetrahydropteroyl tri-L-glutamate + L-homocysteine -> tetrahydropteroyl tri-L-glutamate + L-methionine in the cytosol. 5-methyltetrahydropteroyltri-L-glutamate:L-homocysteine S-methyltransferase, encoded by (S_latissima_F_contig1769_4898_1 and S_latissima_F_contig1769_4897_1) or (S_latissima_F_contig1769_4898_1) or (S_latissima_F_contig1769_4897_1) or (S_latissima_F_contig498_12485_1).
- L-homoserine + ATP -> O-phospho-L-homoserine + ADP + H+ in the cytosol. ATP:L-homoserine O-phosphotransferase, encoded by (S_latissima_F_contig379_10753_1) or (S_latissima_F_contig764_15503_1).
- L-cysteine + O-phospho-L-homoserine -> L-cystathionine + phosphate in the cytosol. cystathionine gamma-synthase, encoded by (S_latissima_F_contig92_16954_1) or (S_latissima_F_contig652_14307_1) or (S_latissima_F_contig10_21_1).
- 2-aminoprop-2-enoate -> 2-iminopropanoate in the cytosol. RXN-15124, no gene assigned.

Genes: S_latissima_F_contig92_16954_1, S_latissima_F_contig652_14307_1, S_latissima_F_contig10_21_1, S_latissima_F_contig1769_4898_1, S_latissima_F_contig1769_4897_1, S_latissima_F_contig498_12485_1, S_latissima_F_contig379_10753_1, S_latissima_F_contig764_15503_1